D-galactonate degradation in Salmonella enterica subsp. enterica serovar Typhimurium str. 14028S

Class: Carbohydrate acid metabolism. Proteins placed by automatic annotation (unreviewed entries).

Sub-pathway: D-glyceraldehyde 3-phosphate and pyruvate from D-galactonate
Step 1 of 3: galactonate dehydratase (EC 4.2.1.6). Genes: dgoA (STM14_4620, A0A0F6B8Z6)
  D-galactonate = 2-dehydro-3-deoxy-D-galactonate + H2O [RHEA:18649]
